RNA processing > organelle machinery > RNA modification > C-to-U RNA editing > PPR-type RNA editing factor activities > RNA editing factor (MEF1)
Punica granatum, MapMan bin assignment (PLAZA 5.0)

Identifier: 16.11.3.3.4.3
Parent bin: RNA processing > organelle machinery > RNA modification > C-to-U RNA editing > PPR-type RNA editing factor activities

Genes assigned to this bin (1):
- PGR142G2230
